Coenzyme metabolism > pyridoxalphosphate biosynthesis
Beta vulgaris subsp. vulgaris, MapMan bin assignment (MapMan store resource 534)

Identifier: 7.7
Parent bin: Coenzyme metabolism
Child terms with annotated genes: Coenzyme metabolism > pyridoxalphosphate biosynthesis > pyridoxal 5'-phosphate synthase complex (3); Coenzyme metabolism > pyridoxalphosphate biosynthesis > salvage biosynthetic pathway (1)

Coenzyme metabolism > pyridoxalphosphate biosynthesis > pyridoxal 5'-phosphate synthase complex (3):
- bv7_172100_jusr
- bv9_208070_dqix
- bv9_220800_jiun

Coenzyme metabolism > pyridoxalphosphate biosynthesis > salvage biosynthetic pathway (1):
- bv2_027640_nymw
